Pathway: Pentose phosphate pathway - Curtobacterium citreum
KEGG pathway ccit00030
Organism: Curtobacterium citreum (Prokaryotes > Bacteria > Actinomycetota > Curtobacterium)
Genes are placed on KEGG's reference pathway by orthology. The organism may not use every step.
Class: Metabolism > Carbohydrate metabolism

[Pentose phosphate pathway (Pentose phosphate cycle) (module M00004, complete in this genome)]
(1) beta-D-Glucose 6-phosphate => D-Glucono-1,5-lactone 6-phosphate. beta-D-Glucose 6-phosphate + NADP+ <=> D-Glucono-1,5-lactone 6-phosphate + NADPH + H+ (R02736, EC 1.1.1.363, 1.1.1.49). Catalysed by glucose-6-phosphate 1-dehydrogenase: QPK07_06755, zwf (QPK07_08855), QPK07_12710. Alternatively: beta-D-Glucose 6-phosphate + NAD+ <=> D-Glucono-1,5-lactone 6-phosphate + NADH + H+ (R10907, EC 1.1.1.363). Catalysed by glucose-6-phosphate 1-dehydrogenase: QPK07_06755, zwf, QPK07_12710.
(2) D-Glucono-1,5-lactone 6-phosphate => 6-Phospho-D-gluconate. D-Glucono-1,5-lactone 6-phosphate + H2O <=> 6-Phospho-D-gluconate (R02035, EC 3.1.1.31). Catalysed by 6-phosphogluconolactonase: pgl (QPK07_08865).
(3) 6-Phospho-D-gluconate => D-Ribulose 5-phosphate. 6-Phospho-D-gluconate + NADP+ <=> D-Ribulose 5-phosphate + CO2 + NADPH + H+ (R01528, EC 1.1.1.44). Catalysed by 6-phosphogluconate dehydrogenase: gnd (QPK07_00015), gndA (QPK07_03790). Alternatively: 6-Phospho-D-gluconate + NAD+ <=> D-Ribulose 5-phosphate + CO2 + NADH + H+ (R10221, EC 1.1.1.343). Catalysed by 6-phosphogluconate dehydrogenase: gnd, gndA.
(4) D-Ribulose 5-phosphate <=> D-Xylulose 5-phosphate (R01529, EC 5.1.3.1). Catalysed by ribulose-phosphate 3-epimerase: rpe (QPK07_09155).
(5) From the product of step 3: D-Ribulose 5-phosphate <=> D-Ribose 5-phosphate. D-Ribose 5-phosphate <=> D-Ribulose 5-phosphate (R01056, EC 5.3.1.6). Catalysed by ribose 5-phosphate isomerase B: QPK07_05070, QPK07_12195.
(6) D-Ribose 5-phosphate + D-Xylulose 5-phosphate <=> Sedoheptulose 7-phosphate + D-Glyceraldehyde 3-phosphate. Sedoheptulose 7-phosphate + D-Glyceraldehyde 3-phosphate <=> D-Ribose 5-phosphate + D-Xylulose 5-phosphate (R01641, EC 2.2.1.1). Catalysed by transketolase: tkt (QPK07_08845).
(7) Sedoheptulose 7-phosphate + D-Glyceraldehyde 3-phosphate <=> D-Erythrose 4-phosphate + D-Fructose 6-phosphate (R08575, EC 2.2.1.2). Catalysed by transaldolase: QPK07_04160, tal (QPK07_08850).
(8) D-Erythrose 4-phosphate + D-Xylulose 5-phosphate <=> D-Fructose 6-phosphate + D-Glyceraldehyde 3-phosphate. D-Fructose 6-phosphate + D-Glyceraldehyde 3-phosphate <=> D-Erythrose 4-phosphate + D-Xylulose 5-phosphate (R01067, EC 2.2.1.1). Catalysed by transketolase: tkt.
(9) D-Fructose 6-phosphate <=> alpha-D-Glucose 6-phosphate. alpha-D-Glucose 6-phosphate <=> D-Fructose 6-phosphate (R13199, EC 5.3.1.9). Catalysed by glucose-6-phosphate isomerase: pgi (QPK07_13445).
(10) alpha-D-Glucose 6-phosphate <=> beta-D-Glucose 6-phosphate (R02739, EC 5.3.1.9). Catalysed by glucose-6-phosphate isomerase: pgi.

[Formaldehyde assimilation, ribulose monophosphate pathway (module M00345, complete in this genome)]
(1) D-Ribulose 5-phosphate + Formaldehyde <=> D-arabino-Hex-3-ulose 6-phosphate (R05338, EC 4.1.2.43). Catalysed by 3-hexulose-6-phosphate synthase: QPK07_12930.
(2) D-arabino-Hex-3-ulose 6-phosphate <=> D-Fructose 6-phosphate (R05339, EC 5.3.1.27). Catalysed by 6-phospho-3-hexuloisomerase: hxlB (QPK07_12935).
(3) D-Fructose 6-phosphate => D-Fructose 1,6-bisphosphate. ATP + D-Fructose 6-phosphate <=> ADP + D-Fructose 1,6-bisphosphate (R00756, EC 2.7.1.11). Catalysed by ATP-dependent phosphofructokinase / diphosphate-dependent phosphofructokinase: QPK07_00475.
(4) D-Fructose 1,6-bisphosphate <=> D-Glyceraldehyde 3-phosphate. D-Fructose 1,6-bisphosphate <=> Glycerone phosphate + D-Glyceraldehyde 3-phosphate (R01068, EC 4.1.2.13). Catalysed by fructose-bisphosphate aldolase, class II: fbaA (QPK07_04085), QPK07_13300, QPK07_16190.

[Further reactions]
2-Dehydro-3-deoxy-6-phospho-D-gluconate <=> D-Glyceraldehyde 3-phosphate + Pyruvate (R05605, EC 4.1.2.14). Catalysed by 2-dehydro-3-deoxyphosphogluconate aldolase / (4S)-4-hydroxy-2-oxoglutarate aldolase: QPK07_11905.
D-Ribose 5-phosphate <=> 5-Phospho-alpha-D-ribose 1-diphosphate. ATP + D-Ribose 5-phosphate <=> AMP + 5-Phospho-alpha-D-ribose 1-diphosphate (R01049, EC 2.7.6.1). Catalysed by ribose-phosphate pyrophosphokinase: QPK07_03770, QPK07_15215.
2-Dehydro-3-deoxy-D-gluconate => 2-Dehydro-3-deoxy-6-phospho-D-gluconate. ATP + 2-Dehydro-3-deoxy-D-gluconate <=> ADP + 2-Dehydro-3-deoxy-6-phospho-D-gluconate (R01541, EC 2.7.1.45). Catalysed by 2-dehydro-3-deoxygluconokinase: QPK07_11900.
D-Xylulose 5-phosphate => D-Glyceraldehyde 3-phosphate. D-Xylulose 5-phosphate + Orthophosphate <=> Acetyl phosphate + D-Glyceraldehyde 3-phosphate + H2O (R01621, EC 4.1.2.9). Catalysed by xylulose-5-phosphate/fructose-6-phosphate phosphoketolase: QPK07_01710.
D-Fructose 6-phosphate <=> D-Fructose 1,6-bisphosphate. Diphosphate + D-Fructose 6-phosphate <=> Orthophosphate + D-Fructose 1,6-bisphosphate (R00764, EC 2.7.1.90). Catalysed by ATP-dependent phosphofructokinase / diphosphate-dependent phosphofructokinase: QPK07_00475.
D-Fructose 1,6-bisphosphate => D-Fructose 6-phosphate. D-Fructose 1,6-bisphosphate + H2O <=> D-Fructose 6-phosphate + Orthophosphate (R00762, EC 3.1.3.11). Catalysed by fructose-1,6-bisphosphatase II: glpX (QPK07_04090).
alpha-D-Glucose 6-phosphate <=> beta-D-Fructose 6-phosphate (R02740, EC 5.3.1.9). Catalysed by glucose-6-phosphate isomerase: pgi.
D-Gluconic acid => 6-Phospho-D-gluconate. ATP + D-Gluconic acid <=> ADP + 6-Phospho-D-gluconate (R01737, EC 2.7.1.12). Catalysed by gluconokinase: QPK07_03795, QPK07_09725.
D-Glucono-1,5-lactone => D-Gluconic acid. D-Glucono-1,5-lactone + H2O <=> D-Gluconic acid (R01519, EC 3.1.1.17). Catalysed by gluconolactonase: QPK07_01390.
D-Ribose <=> D-Ribose 5-phosphate. ATP + D-Ribose <=> ADP + D-Ribose 5-phosphate (R01051, EC 2.7.1.15). Catalysed by ribokinase: QPK07_01640.
alpha-D-Ribose 1-phosphate <=> D-Ribose 5-phosphate (R01057, EC 5.4.2.2). Catalysed by phosphoglucomutase: pgm (QPK07_03285).
beta-D-Glucose <=> D-Glucono-1,5-lactone. beta-D-Glucose + NAD+ <=> D-Glucono-1,5-lactone + NADH + H+ (R01520, EC 1.1.1.47). Catalysed by glucose 1-dehydrogenase: QPK07_13875.
beta-D-Glucose <=> D-Glucono-1,5-lactone. beta-D-Glucose + NADP+ <=> D-Glucono-1,5-lactone + NADPH + H+ (R01521, EC 1.1.1.47). Catalysed by glucose 1-dehydrogenase: QPK07_13875.
2-Deoxy-D-ribose 5-phosphate <=> D-Glyceraldehyde 3-phosphate. 2-Deoxy-D-ribose 5-phosphate <=> D-Glyceraldehyde 3-phosphate + Acetaldehyde (R01066, EC 4.1.2.4). Catalysed by deoxyribose-phosphate aldolase: deoC (QPK07_08410).
Deoxyribose <=> 2-Deoxy-D-ribose 5-phosphate. 2-Deoxy-D-ribose 5-phosphate + ADP <=> Deoxyribose + ATP (R02750, EC 2.7.1.15). Catalysed by ribokinase: QPK07_01640.

[Modules complete in this genome]
Glucuronate degradation, glucuronate => pyruvate + glyceraldehyde-3P (M00061)
Formaldehyde assimilation, ribulose monophosphate pathway (M00345)
Pentose phosphate pathway (Pentose phosphate cycle) (M00004)
PRPP biosynthesis, ribose-5P => PRPP (M00005)
Pentose phosphate pathway, oxidative phase, glucose-6P => ribulose-5P (M00006)
Pentose phosphate pathway, non-oxidative phase, fructose-6P => ribose-5P (M00007)
